Carbohydrate-active enzymes of one genome, by CAZy family (locus or protein name [GenBank protein]).
Glycoside Hydrolases (GH) in 34 proteins; GlycosylTransferases (GT) in 51 proteins; Polysaccharide Lyases (PL) in 2 proteins; Carbohydrate Esterases (CE) in 4 proteins; Auxiliary Activitys (AA) in 3 proteins; Carbohydrate-Binding Modules (CBM) in 10 proteins

GH3 (2): PUP59_11080 (NagZ) [WDG69605.1]; PUP59_07895 (BglX) [WDG68053.1]
GH13 (4): PUP59_26415 (TreC) [WDG65528.1]; PUP59_15380 [WDG69481.1]; PUP59_15385 (TreS) [WDG69482.1]; PUP59_15425 [WDG69490.1]
GH17 (1): PUP59_09635 [WDG68389.1]
GH17+GT2 (1): PUP59_06880 [WDG67864.1]
GH18+CBM12 (1): PUP59_11485 [WDG68725.1]
GH19 (2): PUP59_18805 [WDG64107.1]; PUP59_07295 [WDG67941.1]
GH23 (3): PUP59_06445 (MltF) [WDG67777.1]; PUP59_11015 [WDG68646.1]; PUP59_23540 [WDG64983.1]
GH23+CBM50+CBM50 (1): PUP59_14800 [WDG69368.1]
GH24 (1): PUP59_29985 [WDG66195.1]
GH39 (1): PUP59_28135 [WDG65849.1]
GH50 (1): PUP59_07565 [WDG67991.1]
GH68 (1): PUP59_26705 [WDG65583.1]
GH73 (1): PUP59_09120 (FlgJ) [WDG68289.1]
GH77 (1): PUP59_15430 (MalQ) [WDG69491.1]
GH102 (1): PUP59_30650 [WDG66324.1]
GH103 (2): PUP59_28875 (MltB) [WDG65988.1]; PUP59_28840 [WDG65981.1]
GH186 (2): PUP59_03105 [WDG67140.1]; PUP59_06640 [WDG67816.1]
GHnc (4): PUP59_20455 [WDG64418.1]; PUP59_16065 [WDG69626.1]; PUP59_10120 (MltG) [WDG68481.1]; PUP59_28870 [WDG65987.1]
GT2 (10): PUP59_06230 (Alg8) [WDG69579.1]; PUP59_28115 [WDG69708.1]; PUP59_01965 (PgaC) [WDG66925.1]; PUP59_26285 [WDG65502.1]; PUP59_03415 [WDG67201.1]; PUP59_23660 [WDG65007.1]; PUP59_03110 (MdoH) [WDG67141.1]; PUP59_16010 [WDG63571.1]; PUP59_16015 [WDG63572.1]; PUP59_16255 (ArnC) [WDG63616.1]
GT2+GT2 (2): PUP59_09175 [WDG68299.1]; PUP59_09135 [WDG68292.1]
GT4 (14): PUP59_28140 [WDG65850.1]; PUP59_03585 [WDG67235.1]; PUP59_00845 [WDG66709.1]; PUP59_00810 [WDG66702.1]; PUP59_25685 [WDG65387.1]; PUP59_28145 [WDG65851.1]; PUP59_03555 [WDG67229.1]; PUP59_00815 [WDG66703.1]; PUP59_03610 [WDG67240.1]; PUP59_28130 [WDG65848.1]; PUP59_05825 [WDG67655.1]; PUP59_00850 [WDG66710.1]; PUP59_00855 [WDG66711.1]; PUP59_16025 [WDG63574.1]
GT4+GT4+GT2 (1): PUP59_01070 [WDG66754.1]
GT5 (1): PUP59_15440 (GlgA) [WDG69493.1]
GT9 (2): PUP59_03545 (WaaF) [WDG67227.1]; PUP59_03550 (WaaC) [WDG67228.1]
GT19 (1): PUP59_06995 (LpxB) [WDG69581.1]
GT28 (1): PUP59_26945 (MurG) [WDG65629.1]
GT30 (1): PUP59_03670 (WaaA) [WDG67250.1]
GT35 (1): PUP59_02990 [WDG67118.1]
GT51 (4): PUP59_03265 [WDG69563.1]; PUP59_27920 (MrcB) [WDG65808.1]; PUP59_04375 (PbpC) [WDG69572.1]; PUP59_30960 (MtgA) [WDG66385.1]
GT73 (1): PUP59_30075 [WDG66213.1]
GT83 (1): PUP59_16240 (ArnT) [WDG63614.1]
GT104 (1): PUP59_23425 (EarP) [WDG64963.1]
GT119 (2): PUP59_28880 (RodA) [WDG69712.1]; PUP59_26950 (FtsW) [WDG69699.1]
GT121 (2): PUP59_03620 [WDG67241.1]; PUP59_16020 [WDG63573.1]
GTnc (4): PUP59_09195 (PseG) [WDG68303.1]; PUP59_03600 [WDG67238.1]; PUP59_01080 [WDG66756.1]; PUP59_17700 [WDG63894.1]
PL5 (1): PUP59_06200 [WDG67729.1]
PL7 (1): PUP59_30590 [WDG66312.1]
CE4 (1): PUP59_23965 (PuuE) [WDG65065.1]
CE4+GH153 (1): PUP59_01960 (PgaB) [WDG66924.1]
CE9 (1): PUP59_06475 (NagA) [WDG67783.1]
CE11 (1): PUP59_26915 (LpxC) [WDG65623.1]
AA10 (2): PUP59_11480 [WDG68724.1]; PUP59_17575 [WDG63870.1]
AA10+CBM73 (1): PUP59_27450 (GbpA) [WDG65722.1]
CBM48+GH13 (3): PUP59_15435 (TreZ) [WDG69492.1]; PUP59_15415 (GlgX) [WDG69488.1]; PUP59_15390 (GlgB) [WDG69483.1]
CBM50 (4): PUP59_03805 [WDG69568.1]; PUP59_01170 [WDG66773.1]; PUP59_02595 (LysM) [WDG67044.1]; PUP59_07080 [WDG67900.1]

Name of this entry: Pseudomonas chlororaphis NCCB 60037.